One subsystem of ecHepG2_batch (ecModels, ecHepG2), a genome-scale metabolic model of Homo sapiens: 23 reactions and 4 genes.

- provitamin D3 -> vitamin D3 in the cytosol. HMR 2114, no gene assigned.
- H+ [mitochondria] + NADPH [mitochondria] + O2 [mitochondria] + vitamin D3 [mitochondria] + 0.0038052 prot_Q02318 [extracellular] -> calcidiol [mitochondria] + H2O [mitochondria] + NADP+ [mitochondria]. (No1), encoded by CYP27A1.
- calcidiol [mitochondria] + H+ [mitochondria] + NADPH [mitochondria] + O2 [mitochondria] + 0.039683 prot_Q07973 [extracellular] -> (24R)-24,25-dihydroxycalciol [mitochondria] + H2O [mitochondria] + NADP+ [mitochondria]. (No1), encoded by CYP24A1.
- (24R)-24,25-dihydroxycalciol [mitochondria] + H+ [mitochondria] + NADH [mitochondria] + O2 [mitochondria] + 0.039683 prot_Q07973 [extracellular] -> calcitetrol [mitochondria] + H2O [mitochondria] + NAD+ [mitochondria]. (No1), encoded by CYP24A1.
- calcitetrol [mitochondria] + NADPH [mitochondria] + O2 [mitochondria] + 1.177e-05 prot_Q9Y2Z9 [extracellular] -> 24-oxo-1alpha,25-dihydroxyvitamin D3 [mitochondria] + H+ [mitochondria] + H2O [mitochondria] + NADP+ [mitochondria]. (No1), encoded by COQ6.
- 24-oxo-1alpha,25-dihydroxyvitamin D3 [mitochondria] + H+ [mitochondria] + NADPH [mitochondria] + O2 [mitochondria] + 1.177e-05 prot_Q9Y2Z9 [extracellular] -> 24-oxo-1alpha,23,25-trihydroxyvitamin D3 [mitochondria] + H2O [mitochondria] + NADP+ [mitochondria]. (No1), encoded by COQ6.
- calcidiol [mitochondria] + H+ [mitochondria] + NADPH [mitochondria] + O2 [mitochondria] + 198.413 prot_O15528 [extracellular] -> calcitriol [mitochondria] + H2O [mitochondria] + NADP+ [mitochondria]. (No1), encoded by CYP27B1.
- calcitriol [mitochondria] + H+ [mitochondria] + NADPH [mitochondria] + O2 [mitochondria] + 0.039683 prot_Q07973 [extracellular] -> calcitroic acid [mitochondria] + H2O [mitochondria] + NADP+ [mitochondria]. (No1), encoded by CYP24A1.
- calcidiol [mitochondria] + H+ [mitochondria] + NADPH [mitochondria] + O2 [mitochondria] + 1.177e-05 prot_Q9Y2Z9 [extracellular] -> 23s,25-dihydroxyvitamin D3 [mitochondria] + H2O [mitochondria] + NADP+ [mitochondria]. (reversible) (No1), encoded by COQ6.
- 23s,25-dihydroxyvitamin D3 [mitochondria] + H2O [mitochondria] + NADP+ [mitochondria] + 6.5669e-06 prot_Q9Y2Z9 [extracellular] -> calcidiol [mitochondria] + H+ [mitochondria] + NADPH [mitochondria] + O2 [mitochondria]. (No1), encoded by COQ6.
- 23s,25-dihydroxyvitamin D3 [mitochondria] + H+ [mitochondria] + NADH [mitochondria] + O2 [mitochondria] + 0.00099206 prot_Q9Y2Z9 [extracellular] -> 23S,25,26-trihydroxyvitamin D3 [mitochondria] + H2O [mitochondria] + NAD+ [mitochondria]. (No1), encoded by COQ6.
- 23S,25,26-trihydroxyvitamin D3 [mitochondria] + O2 [mitochondria] + 1.7147e-05 prot_Q9Y2Z9 [extracellular] -> 25-hydroxyvitamin D3-26,23-lactol [mitochondria] + H2O2 [mitochondria]. (No1), encoded by COQ6.
- 25-hydroxyvitamin D3-26,23-lactol [mitochondria] + O2 [mitochondria] + 1.7147e-05 prot_Q9Y2Z9 [extracellular] -> 25-hydroxyvitamin D3-26,23-lactone [mitochondria] + H2O2 [mitochondria]. (No1), encoded by COQ6.
- calcidiol [cytosol] + H+ [cytosol] + NADPH [cytosol] + O2 [cytosol] + 1.177e-05 prot_Q9Y2Z9 [extracellular] -> 23s,25-dihydroxyvitamin D3 [cytosol] + H2O [cytosol] + NADP+ [cytosol]. (No1), encoded by COQ6.
- 23s,25-dihydroxyvitamin D3 [cytosol] + H+ [cytosol] + NADH [cytosol] + O2 [cytosol] + 0.00099206 prot_Q9Y2Z9 [extracellular] -> 23S,25,26-trihydroxyvitamin D3 [cytosol] + H2O [cytosol] + NAD+ [cytosol]. (No1), encoded by COQ6.
- 23S,25,26-trihydroxyvitamin D3 [cytosol] + O2 [cytosol] + 1.7147e-05 prot_Q9Y2Z9 [extracellular] -> 25-hydroxyvitamin D3-26,23-lactol [cytosol] + H2O2 [cytosol]. (No1), encoded by COQ6.
- 25-hydroxyvitamin D3-26,23-lactol [cytosol] + O2 [cytosol] + 1.7147e-05 prot_Q9Y2Z9 [extracellular] -> 25-hydroxyvitamin D3-26,23-lactone [cytosol] + H2O2 [cytosol]. (No1), encoded by COQ6.
- calcidiol [cytosol] + H+ [cytosol] + NADPH [cytosol] + O2 [cytosol] + 0.039683 prot_Q07973 [extracellular] -> (24R)-24,25-dihydroxycalciol [cytosol] + H2O [cytosol] + NADP+ [cytosol]. (No1), encoded by CYP24A1.
- (24R)-24,25-dihydroxycalciol [cytosol] + H+ [cytosol] + NADH [cytosol] + O2 [cytosol] + 0.039683 prot_Q07973 [extracellular] -> calcitetrol [cytosol] + H2O [cytosol] + NAD+ [cytosol]. (No1), encoded by CYP24A1.
- calcitetrol [cytosol] + NADPH [cytosol] + O2 [cytosol] + 1.177e-05 prot_Q9Y2Z9 [extracellular] -> 24-oxo-1alpha,25-dihydroxyvitamin D3 [cytosol] + H+ [cytosol] + H2O [cytosol] + NADP+ [cytosol]. (No1), encoded by COQ6.
- 24-oxo-1alpha,25-dihydroxyvitamin D3 [cytosol] + H+ [cytosol] + NADPH [cytosol] + O2 [cytosol] + 1.177e-05 prot_Q9Y2Z9 [extracellular] -> 24-oxo-1alpha,23,25-trihydroxyvitamin D3 [cytosol] + H2O [cytosol] + NADP+ [cytosol]. (No1), encoded by COQ6.
- H+ [mitochondria] + NADPH [mitochondria] + O2 [mitochondria] + vitamin D2 [mitochondria] + 0.0038052 prot_Q02318 [extracellular] -> 25-hydroxyvitamin D2 [mitochondria] + H2O [mitochondria] + NADP+ [mitochondria]. (No1), encoded by CYP27A1.
- 25-hydroxyvitamin D2 [mitochondria] + H+ [mitochondria] + NADPH [mitochondria] + O2 [mitochondria] + 0.039683 prot_Q07973 [extracellular] -> 24R,25-dihyoxyvitamin D2 [mitochondria] + H2O [mitochondria] + NADP+ [mitochondria]. (No1), encoded by CYP24A1.

Subsystem: Vitamin D metabolism